# Lysine biosynthesis - Pedobacter steynii
KEGG pathway psty00300
Organism: Pedobacter steynii (Prokaryotes > Bacteria > Bacteroidota > Pedobacter)
Projected from a reference pathway through KEGG orthologs, so not all of it need apply to this organism.
Class: Metabolism > Amino acid metabolism

Lysine biosynthesis, succinyl-DAP pathway, aspartate => lysine (module M00016, partly present):
(1) L-Aspartate => 4-Phospho-L-aspartate. ATP + L-Aspartate <=> ADP + 4-Phospho-L-aspartate (R00480, EC 2.7.2.4). Catalysed by aspartate kinase: BFS30_03875, BFS30_20330, BFS30_17650; bifunctional aspartokinase / homoserine dehydrogenase 1: BFS30_07280.
(2) 4-Phospho-L-aspartate => L-Aspartate 4-semialdehyde. L-Aspartate 4-semialdehyde + Orthophosphate + NADP+ <=> 4-Phospho-L-aspartate + NADPH + H+ (R02291, EC 1.2.1.11). Catalysed by aspartate-semialdehyde dehydrogenase: BFS30_08010.
(3) L-Aspartate 4-semialdehyde => (2S,4S)-4-Hydroxy-2,3,4,5-tetrahydrodipicolinate. L-Aspartate 4-semialdehyde + Pyruvate <=> (2S,4S)-4-Hydroxy-2,3,4,5-tetrahydrodipicolinate + H2O (R10147, EC 4.3.3.7). Catalysed by 4-hydroxy-tetrahydrodipicolinate synthase: BFS30_10050.
(4) (2S,4S)-4-Hydroxy-2,3,4,5-tetrahydrodipicolinate => 2,3,4,5-Tetrahydrodipicolinate. 2,3,4,5-Tetrahydrodipicolinate + NAD+ + H2O <=> (2S,4S)-4-Hydroxy-2,3,4,5-tetrahydrodipicolinate + NADH + H+ (R04198, EC 1.17.1.8). Catalysed by 4-hydroxy-tetrahydrodipicolinate reductase: BFS30_08560. Alternatively: 2,3,4,5-Tetrahydrodipicolinate + NADP+ + H2O <=> (2S,4S)-4-Hydroxy-2,3,4,5-tetrahydrodipicolinate + NADPH + H+ (R04199, EC 1.17.1.8). Catalysed by 4-hydroxy-tetrahydrodipicolinate reductase: BFS30_08560.
(5) 2,3,4,5-Tetrahydrodipicolinate => N-Succinyl-2-L-amino-6-oxoheptanedioate. Succinyl-CoA + 2,3,4,5-Tetrahydrodipicolinate + H2O <=> CoA + N-Succinyl-2-L-amino-6-oxoheptanedioate (R04365, EC 2.3.1.117). Catalysed by 2,3,4,5-tetrahydropyridine-2,6-dicarboxylate N-succinyltransferase: BFS30_13805.
(6) N-Succinyl-2-L-amino-6-oxoheptanedioate <=> N-Succinyl-LL-2,6-diaminoheptanedioate. N-Succinyl-LL-2,6-diaminoheptanedioate + 2-Oxoglutarate <=> N-Succinyl-2-L-amino-6-oxoheptanedioate + L-Glutamate (R04475, EC 2.6.1.17). Catalysed by acetylornithine/N-succinyldiaminopimelate aminotransferase: BFS30_05760.
(7) N-Succinyl-LL-2,6-diaminoheptanedioate => LL-2,6-Diaminoheptanedioate. Reaction R02734. No gene is listed for this step.
(8) LL-2,6-Diaminoheptanedioate <=> meso-2,6-Diaminoheptanedioate (R02735, EC 5.1.1.7). Catalysed by diaminopimelate epimerase: BFS30_10975.
(9) meso-2,6-Diaminoheptanedioate => L-Lysine. meso-2,6-Diaminoheptanedioate <=> L-Lysine + CO2 (R00451, EC 4.1.1.20). Catalysed by diaminopimelate decarboxylase: BFS30_20335.

Further reactions:
* meso-2,6-Diaminoheptanedioate => UDP-N-acetylmuramoyl-L-alanyl-gamma-D-glutamyl-meso-2,6-diaminopimelate. ATP + UDP-N-acetylmuramoyl-L-alanyl-D-glutamate + meso-2,6-Diaminoheptanedioate <=> ADP + Orthophosphate + UDP-N-acetylmuramoyl-L-alanyl-gamma-D-glutamyl-meso-2,6-diaminopimelate (R02788, EC 6.3.2.13). Catalysed by UDP-N-acetylmuramoyl-L-alanyl-D-glutamate--2,6-diaminopimelate ligase: BFS30_09995.
* UDP-N-acetylmuramoyl-L-alanyl-gamma-D-glutamyl-meso-2,6-diaminopimelate => UDP-N-acetylmuramoyl-L-alanyl-D-glutamyl-6-carboxy-L-lysyl-D-alanyl-D-alanine. ATP + UDP-N-acetylmuramoyl-L-alanyl-gamma-D-glutamyl-meso-2,6-diaminopimelate + D-Alanyl-D-alanine <=> ADP + Orthophosphate + UDP-N-acetylmuramoyl-L-alanyl-D-glutamyl-6-carboxy-L-lysyl-D-alanyl-D-alanine (R04617, EC 6.3.2.10). Catalysed by Alr-MurF fusion protein: BFS30_16500; UDP-N-acetylmuramoyl-tripeptide--D-alanyl-D-alanine ligase: BFS30_04885.
* L-Homoserine <=> L-Aspartate 4-semialdehyde. L-Homoserine + NAD+ <=> L-Aspartate 4-semialdehyde + NADH + H+ (R01773, EC 1.1.1.3). Catalysed by homoserine dehydrogenase: BFS30_26540; bifunctional aspartokinase / homoserine dehydrogenase 1: BFS30_07280.
* L-Homoserine <=> L-Aspartate 4-semialdehyde. L-Homoserine + NADP+ <=> L-Aspartate 4-semialdehyde + NADPH + H+ (R01775, EC 1.1.1.3). Catalysed by homoserine dehydrogenase: BFS30_26540; bifunctional aspartokinase / homoserine dehydrogenase 1: BFS30_07280.
